One subsystem of AGORA2 Lachnospiraceae nov ERR1022341, a genome-scale metabolic model of Lachnospiraceae nov ERR1022341, version 2.01: 106 reactions and 99 genes.
Reactions are grouped by the subsystem they have in other AGORA2 strains.

1. N-Acetyl-D-glucosamine transport via PEP:Pyr PTS, EC 2.7.1.69
   N-acetyl-D-glucosamine [extracellular] + Phosphoenolpyruvate [cytoplasm] → N-acetyl-D-glucosamine 6-phosphate(2-) [cytoplasm] + Pyruvate [cytoplasm]
   Genes: ERR1022341.contigs.RAST.CDS.408 and ERR1022341.contigs.RAST.CDS.403 and ERR1022341.contigs.RAST.CDS.403 and (ERR1022341.contigs.RAST.CDS.407 or ERR1022341.contigs.RAST.CDS.1762 or ERR1022341.contigs.RAST.CDS.3320)
   MetaNetX MNXR81468

2. acetate transporter
   Acetate [extracellular] ⇌ Acetate [cytoplasm]

3. Adenosylcobalamin transport via ABC system
   Adenosylcobalamin [extracellular] + ATP [cytoplasm] + Water [cytoplasm] → Adenosylcobalamin [cytoplasm] + ADP [cytoplasm] + proton [cytoplasm] + hydrogenphosphate [cytoplasm]
   Genes: ERR1022341.contigs.RAST.CDS.2623 and ERR1022341.contigs.RAST.CDS.2625 and ERR1022341.contigs.RAST.CDS.2624
   MetaNetX MNXR79875

4. L-alanyl-L-aspartate transport via ABC system
   L-alanyl-L-aspartate [extracellular] + ATP [cytoplasm] + Water [cytoplasm] → ADP [cytoplasm] + L-alanyl-L-aspartate [cytoplasm] + proton [cytoplasm] + hydrogenphosphate [cytoplasm]
   Genes: ERR1022341.contigs.RAST.CDS.3333 or ERR1022341.contigs.RAST.CDS.3331 or ERR1022341.contigs.RAST.CDS.3332 or ERR1022341.contigs.RAST.CDS.2321 or ERR1022341.contigs.RAST.CDS.3334
   MetaNetX MNXR66728

5. L-alanyl-L-glutamine transport via ABC system
   L-alanyl-L-glutamine [extracellular] + ATP [cytoplasm] + Water [cytoplasm] → ADP [cytoplasm] + L-alanyl-L-glutamine [cytoplasm] + proton [cytoplasm] + hydrogenphosphate [cytoplasm]
   Genes: ERR1022341.contigs.RAST.CDS.3333 or ERR1022341.contigs.RAST.CDS.3331 or ERR1022341.contigs.RAST.CDS.3332 or ERR1022341.contigs.RAST.CDS.3334 or ERR1022341.contigs.RAST.CDS.2321
   MetaNetX MNXR66733

6. L-alanyl-L-glutamate transport via ABC system
   L-alanyl-L-glutamate [extracellular] + ATP [cytoplasm] + Water [cytoplasm] → ADP [cytoplasm] + L-alanyl-L-glutamate [cytoplasm] + proton [cytoplasm] + hydrogenphosphate [cytoplasm]
   Genes: ERR1022341.contigs.RAST.CDS.3333 or ERR1022341.contigs.RAST.CDS.3331 or ERR1022341.contigs.RAST.CDS.3332 or ERR1022341.contigs.RAST.CDS.2321 or ERR1022341.contigs.RAST.CDS.3334
   MetaNetX MNXR27782

7. L-alanylglycine transport via ABC system
   L-alanylglycine [extracellular] + ATP [cytoplasm] + Water [cytoplasm] → ADP [cytoplasm] + L-alanylglycine [cytoplasm] + proton [cytoplasm] + hydrogenphosphate [cytoplasm]
   Genes: ERR1022341.contigs.RAST.CDS.3333 or ERR1022341.contigs.RAST.CDS.3331 or ERR1022341.contigs.RAST.CDS.3332 or ERR1022341.contigs.RAST.CDS.2321 or ERR1022341.contigs.RAST.CDS.3334
   MetaNetX MNXR66734

8. L-alanyl-L-histidine transport via ABC system
   L-alanyl-L-histidine [extracellular] + ATP [cytoplasm] + Water [cytoplasm] → ADP [cytoplasm] + L-alanyl-L-histidine [cytoplasm] + proton [cytoplasm] + hydrogenphosphate [cytoplasm]
   Genes: ERR1022341.contigs.RAST.CDS.3333 or ERR1022341.contigs.RAST.CDS.3331 or ERR1022341.contigs.RAST.CDS.3332 or ERR1022341.contigs.RAST.CDS.2321 or ERR1022341.contigs.RAST.CDS.3334
   MetaNetX MNXR66735

9. L-alanyl-L-leucine transport via ABC system
   L-alanyl-L-leucine [extracellular] + ATP [cytoplasm] + Water [cytoplasm] → ADP [cytoplasm] + L-alanyl-L-leucine [cytoplasm] + proton [cytoplasm] + hydrogenphosphate [cytoplasm]
   Genes: ERR1022341.contigs.RAST.CDS.3333 or ERR1022341.contigs.RAST.CDS.3331 or ERR1022341.contigs.RAST.CDS.3332 or ERR1022341.contigs.RAST.CDS.3334 or ERR1022341.contigs.RAST.CDS.2321
   MetaNetX MNXR66736

10. L-alanyl-L-threonine transport via ABC system
   L-alanyl-L-threonine [extracellular] + ATP [cytoplasm] + Water [cytoplasm] → ADP [cytoplasm] + L-alanyl-L-threonine [cytoplasm] + proton [cytoplasm] + hydrogenphosphate [cytoplasm]
   Genes: ERR1022341.contigs.RAST.CDS.3333 or ERR1022341.contigs.RAST.CDS.3331 or ERR1022341.contigs.RAST.CDS.3332 or ERR1022341.contigs.RAST.CDS.2321 or ERR1022341.contigs.RAST.CDS.3334
   MetaNetX MNXR79909

11. L-Alanine Reversible Transport via Proton Symport
   L-alanine [extracellular] + proton [extracellular] ⇌ L-alanine [cytoplasm] + proton [cytoplasm]
   MetaNetX MNXR95704

12. arbutin transport via PEP:Pyr PTS
   Arbutin [extracellular] + Phosphoenolpyruvate [cytoplasm] → Arbutin 6-phosphate [cytoplasm] + Pyruvate [cytoplasm]
   Genes: unknown genes and ERR1022341.contigs.RAST.CDS.408 and unknown gene and (ERR1022341.contigs.RAST.CDS.1762 or ERR1022341.contigs.RAST.CDS.3320 or ERR1022341.contigs.RAST.CDS.407)
   MetaNetX MNXR27756

13. L-arabinose transport via ABC system, EC 3.6.3.17
   L-arabinose [extracellular] + ATP [cytoplasm] + Water [cytoplasm] → ADP [cytoplasm] + L-arabinose [cytoplasm] + proton [cytoplasm] + hydrogenphosphate [cytoplasm]
   Genes: ((ERR1022341.contigs.RAST.CDS.1255 or ERR1022341.contigs.RAST.CDS.2841) and (ERR1022341.contigs.RAST.CDS.1257 or ERR1022341.contigs.RAST.CDS.448) and (ERR1022341.contigs.RAST.CDS.1256 or ERR1022341.contigs.RAST.CDS.449)) or ERR1022341.contigs.RAST.CDS.2534 or ERR1022341.contigs.RAST.CDS.1536 or ERR1022341.contigs.RAST.CDS.1537 or unknown genes and ERR1022341.contigs.RAST.CDS.1011) or ERR1022341.contigs.RAST.CDS.1538
   MetaNetX MNXR774

14. Biotin transport via ABC system
   ATP [cytoplasm] + Biotin [extracellular] + Water [cytoplasm] → ADP [cytoplasm] + Biotin [cytoplasm] + proton [cytoplasm] + hydrogenphosphate [cytoplasm]
   Genes: ERR1022341.contigs.RAST.CDS.1269
   MetaNetX MNXR27598

15. Calcium transport via proton antiport, irreversible
   calcium(2+) [extracellular] + proton [cytoplasm] → calcium(2+) [cytoplasm] + proton [extracellular]
   MetaNetX MNXR1036

16. Cob(1)alamin transport via ABC system, EC 3.6.3.33
   ATP [cytoplasm] + Cob(I)alamin [extracellular] + Water [cytoplasm] → ADP [cytoplasm] + Cob(I)alamin [cytoplasm] + proton [cytoplasm] + hydrogenphosphate [cytoplasm]
   Genes: unknown gene and ERR1022341.contigs.RAST.CDS.2624 and ERR1022341.contigs.RAST.CDS.2623 and ERR1022341.contigs.RAST.CDS.2625
   MetaNetX MNXR81871

17. Cob(II)alamin transport via ABC system
   ATP [cytoplasm] + Cob(II)alamin [extracellular] + Water [cytoplasm] → ADP [cytoplasm] + Cob(II)alamin [cytoplasm] + proton [cytoplasm] + hydrogenphosphate [cytoplasm]
   Genes: ERR1022341.contigs.RAST.CDS.2624 and ERR1022341.contigs.RAST.CDS.2623 and ERR1022341.contigs.RAST.CDS.2625
   MetaNetX MNXR79901

18. cadmium transport out via ABC system, EC 3.6.3.3, 3.6.3.46
   ATP [cytoplasm] + Cadmium [cytoplasm] + Water [cytoplasm] → ADP [cytoplasm] + Cadmium [extracellular] + proton [cytoplasm] + hydrogenphosphate [cytoplasm]
   Genes: ERR1022341.contigs.RAST.CDS.1515 or ERR1022341.contigs.RAST.CDS.601 or ERR1022341.contigs.RAST.CDS.1245 or ERR1022341.contigs.RAST.CDS.2461 or ERR1022341.contigs.RAST.CDS.1792
   MetaNetX MNXR19981

19. L-cysteinylglycine transport via ABC system
   ATP [cytoplasm] + L-cysteinylglycine [extracellular] + Water [cytoplasm] → ADP [cytoplasm] + L-cysteinylglycine [cytoplasm] + proton [cytoplasm] + hydrogenphosphate [cytoplasm]
   Genes: ERR1022341.contigs.RAST.CDS.3333 or ERR1022341.contigs.RAST.CDS.3331 or ERR1022341.contigs.RAST.CDS.3332 or ERR1022341.contigs.RAST.CDS.3334 or ERR1022341.contigs.RAST.CDS.2321
   MetaNetX MNXR1130

20. CO2 Transporter via Diffusion
   Carbon dioxide [extracellular] ⇌ Carbon dioxide [cytoplasm]
   MetaNetX MNXR96810

21. cobalt transport in/out via permease (no H+)
   Co2+ [cytoplasm] ⇌ Co2+ [extracellular]
   MetaNetX MNXR82021

22. chromate transport out via proton antiport
   chromate [cytoplasm] + proton [extracellular] ⇌ chromate [extracellular] + proton [cytoplasm]
   Genes: ERR1022341.contigs.RAST.CDS.437 or ERR1022341.contigs.RAST.CDS.2263 or ERR1022341.contigs.RAST.CDS.481 or ERR1022341.contigs.RAST.CDS.480
   MetaNetX MNXR79905

23. M-diaminopimelic acid ABC transport
   meso-2,6-Diaminoheptanedioate [extracellular] + ATP [cytoplasm] + Water [cytoplasm] → meso-2,6-Diaminoheptanedioate [cytoplasm] + ADP [cytoplasm] + proton [cytoplasm] + hydrogenphosphate [cytoplasm]
   MetaNetX MNXR1433

24. Deoxyribose transport via ABC system
   ATP [cytoplasm] + 2-deoxy-D-ribose [extracellular] + Water [cytoplasm] → ADP [cytoplasm] + 2-deoxy-D-ribose [cytoplasm] + proton [cytoplasm] + hydrogenphosphate [cytoplasm]
   Genes: ERR1022341.contigs.RAST.CDS.1045 and unknown genes
   MetaNetX MNXR53371

25. iron (II) transport via ABC system
   ATP [cytoplasm] + Fe2+ [extracellular] + Water [cytoplasm] → ADP [cytoplasm] + Fe2+ [cytoplasm] + proton [cytoplasm] + hydrogenphosphate [cytoplasm]
   Genes: ERR1022341.contigs.RAST.CDS.74 or ERR1022341.contigs.RAST.CDS.3159
   MetaNetX MNXR2211

26. iron (III) transport via ABC system, EC 3.6.3.30
   ATP [cytoplasm] + Fe3+ [extracellular] + Water [cytoplasm] → ADP [cytoplasm] + Fe3+ [cytoplasm] + proton [cytoplasm] + hydrogenphosphate [cytoplasm]
   MetaNetX MNXR2227

27. Folate Transport via Proton Symport
   Folate [extracellular] + proton [extracellular] ⇌ Folate [cytoplasm] + proton [cytoplasm]
   MetaNetX MNXR99612

28. formate transport in via proton symport
   Formate [extracellular] + proton [extracellular] ⇌ Formate [cytoplasm] + proton [cytoplasm]
   Genes: ERR1022341.contigs.RAST.CDS.101 or ERR1022341.contigs.RAST.CDS.1578
   MetaNetX MNXR2278

29. D-fructose transport via PEP:Pyr PTS
   D-Fructose [extracellular] + Phosphoenolpyruvate [cytoplasm] → D-Fructose 1-phosphate [cytoplasm] + Pyruvate [cytoplasm]
   Genes: ERR1022341.contigs.RAST.CDS.408 and ERR1022341.contigs.RAST.CDS.3318 and ERR1022341.contigs.RAST.CDS.3318 and ERR1022341.contigs.RAST.CDS.3318 and (ERR1022341.contigs.RAST.CDS.1762 or ERR1022341.contigs.RAST.CDS.3320 or ERR1022341.contigs.RAST.CDS.407)
   MetaNetX MNXR82881

30. Galactitol transport via PEP:Pyr PTS
   galactitol [extracellular] + Phosphoenolpyruvate [cytoplasm] → Galactitol 1-phosphate [cytoplasm] + Pyruvate [cytoplasm]
   Genes: (ERR1022341.contigs.RAST.CDS.1762 or ERR1022341.contigs.RAST.CDS.3320 or ERR1022341.contigs.RAST.CDS.407) and unknown genes and ERR1022341.contigs.RAST.CDS.408
   MetaNetX MNXR2532

31. D-galactose transport via ABC system, EC 3.6.3.17
   ATP [cytoplasm] + D-Galactose [extracellular] + Water [cytoplasm] → ADP [cytoplasm] + D-Galactose [cytoplasm] + proton [cytoplasm] + hydrogenphosphate [cytoplasm]
   Genes: ERR1022341.contigs.RAST.CDS.2207 and ERR1022341.contigs.RAST.CDS.2209 and (ERR1022341.contigs.RAST.CDS.2208 or ERR1022341.contigs.RAST.CDS.730)
   MetaNetX MNXR50923

32. D-glucosamine transport via PEP:Pyr PTS
   D-Glucosamine [extracellular] + Phosphoenolpyruvate [cytoplasm] → D-Glucosamine 6-phosphate [cytoplasm] + Pyruvate [cytoplasm]
   Genes: (ERR1022341.contigs.RAST.CDS.1762 or ERR1022341.contigs.RAST.CDS.3320 or ERR1022341.contigs.RAST.CDS.407) and ERR1022341.contigs.RAST.CDS.408
   MetaNetX MNXR2545

33. D-glucose transport via ABC system, EC 3.6.3.17
   ATP [cytoplasm] + D-glucose [extracellular] + Water [cytoplasm] → ADP [cytoplasm] + D-glucose [cytoplasm] + proton [cytoplasm] + hydrogenphosphate [cytoplasm]
   Genes: ((ERR1022341.contigs.RAST.CDS.449 or ERR1022341.contigs.RAST.CDS.1256) and (ERR1022341.contigs.RAST.CDS.1257 or ERR1022341.contigs.RAST.CDS.448) and (ERR1022341.contigs.RAST.CDS.2841 or ERR1022341.contigs.RAST.CDS.1255)) or ERR1022341.contigs.RAST.CDS.2534
   MetaNetX MNXR93922

34. D-glucose transport via PEP:Pyr PTS
   D-glucose [extracellular] + Phosphoenolpyruvate [cytoplasm] → D-Glucose 6-phosphate [cytoplasm] + Pyruvate [cytoplasm]
   Genes: unknown genes and (ERR1022341.contigs.RAST.CDS.404 or ERR1022341.contigs.RAST.CDS.1762)) or ((ERR1022341.contigs.RAST.CDS.1762 or ERR1022341.contigs.RAST.CDS.404) and (ERR1022341.contigs.RAST.CDS.407 or ERR1022341.contigs.RAST.CDS.1762 or ERR1022341.contigs.RAST.CDS.3320) and unknown gene and ERR1022341.contigs.RAST.CDS.408 and unknown gene)
   MetaNetX MNXR93928

35. L-glutamine transport via ABC system, EC 3.6.3.21
   ATP [cytoplasm] + L-glutamine [extracellular] + Water [cytoplasm] → ADP [cytoplasm] + L-glutamine [cytoplasm] + proton [cytoplasm] + hydrogenphosphate [cytoplasm]
   Genes: ERR1022341.contigs.RAST.CDS.1751 and ERR1022341.contigs.RAST.CDS.2274 and unknown gene
   MetaNetX MNXR2704

36. L-glutamate transport via proton symport, reversible
   L-glutamate [extracellular] + proton [extracellular] ⇌ L-glutamate [cytoplasm] + proton [cytoplasm]
   Genes: ERR1022341.contigs.RAST.CDS.2344
   MetaNetX MNXR31615

37. Glycyl-L-asparagine transport via ABC system
   ATP [cytoplasm] + Glycyl-L-asparagine [extracellular] + Water [cytoplasm] → ADP [cytoplasm] + Glycyl-L-asparagine [cytoplasm] + proton [cytoplasm] + hydrogenphosphate [cytoplasm]
   Genes: ERR1022341.contigs.RAST.CDS.3333 or ERR1022341.contigs.RAST.CDS.3331 or ERR1022341.contigs.RAST.CDS.3332 or ERR1022341.contigs.RAST.CDS.3334 or ERR1022341.contigs.RAST.CDS.2321
   MetaNetX MNXR66738

38. Glycyl-L-aspartate transport via ABC system
   ATP [cytoplasm] + Glycyl-L-aspartate [extracellular] + Water [cytoplasm] → ADP [cytoplasm] + Glycyl-L-aspartate [cytoplasm] + proton [cytoplasm] + hydrogenphosphate [cytoplasm]
   Genes: ERR1022341.contigs.RAST.CDS.3333 or ERR1022341.contigs.RAST.CDS.3331 or ERR1022341.contigs.RAST.CDS.3332 or ERR1022341.contigs.RAST.CDS.2321 or ERR1022341.contigs.RAST.CDS.3334
   MetaNetX MNXR66732

39. sn-Glycerol 3-phosphate transport via ABC system, EC 3.6.3.20
   ATP [cytoplasm] + Glycerol 3-phosphate [extracellular] + Water [cytoplasm] → ADP [cytoplasm] + Glycerol 3-phosphate [cytoplasm] + proton [cytoplasm] + hydrogenphosphate [cytoplasm]
   Genes: ERR1022341.contigs.RAST.CDS.3470
   MetaNetX MNXR2750

40. Gly-Cys ABC transporter
   ATP [cytoplasm] + Gly-Cys [extracellular] + Water [cytoplasm] → ADP [cytoplasm] + Gly-Cys [cytoplasm] + proton [cytoplasm] + hydrogenphosphate [cytoplasm]
   Genes: ERR1022341.contigs.RAST.CDS.3333 or ERR1022341.contigs.RAST.CDS.3331 or ERR1022341.contigs.RAST.CDS.3332 or ERR1022341.contigs.RAST.CDS.3334 or ERR1022341.contigs.RAST.CDS.2321
   MetaNetX MNXR29608

41. Glycyl-L-glutamine transport via ABC system
   ATP [cytoplasm] + Glycyl-L-glutamine [extracellular] + Water [cytoplasm] → ADP [cytoplasm] + Glycyl-L-glutamine [cytoplasm] + proton [cytoplasm] + hydrogenphosphate [cytoplasm]
   Genes: ERR1022341.contigs.RAST.CDS.3333 or ERR1022341.contigs.RAST.CDS.3331 or ERR1022341.contigs.RAST.CDS.3332 or ERR1022341.contigs.RAST.CDS.3334 or ERR1022341.contigs.RAST.CDS.2321
   MetaNetX MNXR66739

42. Glycyl-L-glutamate transport via ABC system
   ATP [cytoplasm] + Glycyl-L-glutamate [extracellular] + Water [cytoplasm] → ADP [cytoplasm] + Glycyl-L-glutamate [cytoplasm] + proton [cytoplasm] + hydrogenphosphate [cytoplasm]
   Genes: ERR1022341.contigs.RAST.CDS.3333 or ERR1022341.contigs.RAST.CDS.3331 or ERR1022341.contigs.RAST.CDS.3332 or ERR1022341.contigs.RAST.CDS.2321 or ERR1022341.contigs.RAST.CDS.3334
   MetaNetX MNXR66729

43. Transport of Glycylleucine by the Apical Pept1 Amino Acid Transporters
   Glycylleucine [extracellular] + proton [extracellular] → Glycylleucine [cytoplasm] + proton [cytoplasm]
   Genes: ERR1022341.contigs.RAST.CDS.3333 or ERR1022341.contigs.RAST.CDS.3331 or ERR1022341.contigs.RAST.CDS.3332 or ERR1022341.contigs.RAST.CDS.3334 or ERR1022341.contigs.RAST.CDS.2321
   MetaNetX MNXR100350

44. Glycyl-L-methionine transport via ABC system
   ATP [cytoplasm] + Glycyl-L-methionine [extracellular] + Water [cytoplasm] → ADP [cytoplasm] + Glycyl-L-methionine [cytoplasm] + proton [cytoplasm] + hydrogenphosphate [cytoplasm]
   Genes: ERR1022341.contigs.RAST.CDS.3333 or ERR1022341.contigs.RAST.CDS.3331 or ERR1022341.contigs.RAST.CDS.3332 or ERR1022341.contigs.RAST.CDS.3334 or ERR1022341.contigs.RAST.CDS.2321
   MetaNetX MNXR66730

45. Glycyl-L-phenylalanine transport via ABC system
   ATP [cytoplasm] + Glycylphenylalanine [extracellular] + Water [cytoplasm] → ADP [cytoplasm] + Glycylphenylalanine [cytoplasm] + proton [cytoplasm] + hydrogenphosphate [cytoplasm]
   Genes: ERR1022341.contigs.RAST.CDS.3333 or ERR1022341.contigs.RAST.CDS.3331 or ERR1022341.contigs.RAST.CDS.3332 or ERR1022341.contigs.RAST.CDS.3334 or ERR1022341.contigs.RAST.CDS.2321
   MetaNetX MNXR29610

46. Glycyl-L-proline transport via ABC system
   ATP [cytoplasm] + Glycylproline [extracellular] + Water [cytoplasm] → ADP [cytoplasm] + Glycylproline [cytoplasm] + proton [cytoplasm] + hydrogenphosphate [cytoplasm]
   Genes: ERR1022341.contigs.RAST.CDS.3333 or ERR1022341.contigs.RAST.CDS.3331 or ERR1022341.contigs.RAST.CDS.3332 or ERR1022341.contigs.RAST.CDS.2321 or ERR1022341.contigs.RAST.CDS.3334
   MetaNetX MNXR27780

47. Glycyl-L-tyrosine transport via ABC system
   ATP [cytoplasm] + Glycyl-L-tyrosine [extracellular] + Water [cytoplasm] → ADP [cytoplasm] + Glycyl-L-tyrosine [cytoplasm] + proton [cytoplasm] + hydrogenphosphate [cytoplasm]
   Genes: ERR1022341.contigs.RAST.CDS.3333 or ERR1022341.contigs.RAST.CDS.3331 or ERR1022341.contigs.RAST.CDS.3332 or ERR1022341.contigs.RAST.CDS.2321 or ERR1022341.contigs.RAST.CDS.3334
   MetaNetX MNXR29611

48. H2O Transport via Diffusion
   Water [extracellular] ⇌ Water [cytoplasm]
   MetaNetX MNXR98641

49. Heme transport via ABC system, EC 3.6.3.41
   ATP [cytoplasm] + Water [cytoplasm] + Protoheme [extracellular] → ADP [cytoplasm] + proton [cytoplasm] + Protoheme [cytoplasm] + hydrogenphosphate [cytoplasm]
   MetaNetX MNXR76153

50. Mercury (Hg+2) ABC transporter
   ATP [cytoplasm] + Water [cytoplasm] + Hg2+ [cytoplasm] → ADP [cytoplasm] + proton [cytoplasm] + Hg2+ [extracellular] + hydrogenphosphate [cytoplasm]
   Genes: ERR1022341.contigs.RAST.CDS.1792 or ERR1022341.contigs.RAST.CDS.1515 or ERR1022341.contigs.RAST.CDS.601 or ERR1022341.contigs.RAST.CDS.2461 or ERR1022341.contigs.RAST.CDS.1245
   MetaNetX MNXR2956

51. Hypoxanthine Transport
   Hypoxanthine [extracellular] ⇌ Hypoxanthine [cytoplasm]
   Genes: ERR1022341.contigs.RAST.CDS.160
   MetaNetX MNXR100749

52. L-isoleucine transport via ABC system
   ATP [cytoplasm] + Water [cytoplasm] + L-isoleucine [extracellular] → ADP [cytoplasm] + proton [cytoplasm] + L-isoleucine [cytoplasm] + hydrogenphosphate [cytoplasm]
   Genes: ERR1022341.contigs.RAST.CDS.866 or ERR1022341.contigs.RAST.CDS.862 or ERR1022341.contigs.RAST.CDS.864 or ERR1022341.contigs.RAST.CDS.865 or ERR1022341.contigs.RAST.CDS.863
   MetaNetX MNXR3094

53. L-isoleucine reversible transport via proton symport
   proton [extracellular] + L-isoleucine [extracellular] ⇌ proton [cytoplasm] + L-isoleucine [cytoplasm]
   Genes: ERR1022341.contigs.RAST.CDS.920
   MetaNetX MNXR3095

54. L-leucine transport via ABC system
   ATP [cytoplasm] + Water [cytoplasm] + L-leucine [extracellular] → ADP [cytoplasm] + proton [cytoplasm] + L-leucine [cytoplasm] + hydrogenphosphate [cytoplasm]
   Genes: ERR1022341.contigs.RAST.CDS.866 or ERR1022341.contigs.RAST.CDS.862 or ERR1022341.contigs.RAST.CDS.864 or ERR1022341.contigs.RAST.CDS.865 or ERR1022341.contigs.RAST.CDS.863
   MetaNetX MNXR3222

55. L-leucine reversible transport via proton symport
   proton [extracellular] + L-leucine [extracellular] ⇌ proton [cytoplasm] + L-leucine [cytoplasm]
   Genes: ERR1022341.contigs.RAST.CDS.920
   MetaNetX MNXR3223

56. maltohexaose transport via ABC system
   ATP [cytoplasm] + Water [cytoplasm] + Maltohexaose [extracellular] → ADP [cytoplasm] + proton [cytoplasm] + Maltohexaose [cytoplasm] + hydrogenphosphate [cytoplasm]
   Genes: ERR1022341.contigs.RAST.CDS.1779 or ERR1022341.contigs.RAST.CDS.1549 or ERR1022341.contigs.RAST.CDS.2758 or ERR1022341.contigs.RAST.CDS.2756 or ERR1022341.contigs.RAST.CDS.1780 or ERR1022341.contigs.RAST.CDS.1605 or ERR1022341.contigs.RAST.CDS.3469 or ERR1022341.contigs.RAST.CDS.1550 or ERR1022341.contigs.RAST.CDS.758 or ERR1022341.contigs.RAST.CDS.1548 or ERR1022341.contigs.RAST.CDS.1778 or ERR1022341.contigs.RAST.CDS.1603
   MetaNetX MNXR55687

57. Maltotriose transport via ABC system, EC 3.6.3
   ATP [cytoplasm] + Water [cytoplasm] + maltotriose [extracellular] → ADP [cytoplasm] + proton [cytoplasm] + maltotriose [cytoplasm] + hydrogenphosphate [cytoplasm]
   Genes: (ERR1022341.contigs.RAST.CDS.1548 or ERR1022341.contigs.RAST.CDS.1603 or ERR1022341.contigs.RAST.CDS.1778) and unknown gene and (ERR1022341.contigs.RAST.CDS.1779 or ERR1022341.contigs.RAST.CDS.2758 or ERR1022341.contigs.RAST.CDS.1549) and (ERR1022341.contigs.RAST.CDS.3469 or ERR1022341.contigs.RAST.CDS.1550 or ERR1022341.contigs.RAST.CDS.758 or ERR1022341.contigs.RAST.CDS.2756 or ERR1022341.contigs.RAST.CDS.1780 or ERR1022341.contigs.RAST.CDS.1605)
   MetaNetX MNXR55689

58. maltose transport via ABC system, EC 3.6.3.19
   ATP [cytoplasm] + Water [cytoplasm] + Maltose [extracellular] → ADP [cytoplasm] + proton [cytoplasm] + Maltose [cytoplasm] + hydrogenphosphate [cytoplasm]
   Genes: ((ERR1022341.contigs.RAST.CDS.2841 or ERR1022341.contigs.RAST.CDS.1255) and (ERR1022341.contigs.RAST.CDS.1257 or ERR1022341.contigs.RAST.CDS.448) and (ERR1022341.contigs.RAST.CDS.1256 or ERR1022341.contigs.RAST.CDS.449)) or ERR1022341.contigs.RAST.CDS.2534 or ((ERR1022341.contigs.RAST.CDS.1549 or ERR1022341.contigs.RAST.CDS.2758 or ERR1022341.contigs.RAST.CDS.1779) and (ERR1022341.contigs.RAST.CDS.758 or ERR1022341.contigs.RAST.CDS.1550 or ERR1022341.contigs.RAST.CDS.3469 or ERR1022341.contigs.RAST.CDS.1605 or ERR1022341.contigs.RAST.CDS.1780 or ERR1022341.contigs.RAST.CDS.2756) and (ERR1022341.contigs.RAST.CDS.1548 or ERR1022341.contigs.RAST.CDS.1778 or ERR1022341.contigs.RAST.CDS.1603))
   MetaNetX MNXR3403

59. maltose transport via PEP:Pyr PTS
   Maltose [extracellular] + Phosphoenolpyruvate [cytoplasm] → Maltose 6-phosphate [cytoplasm] + Pyruvate [cytoplasm]
   Genes: ERR1022341.contigs.RAST.CDS.408 and unknown genes and (ERR1022341.contigs.RAST.CDS.407 or ERR1022341.contigs.RAST.CDS.3320 or ERR1022341.contigs.RAST.CDS.1762)
   MetaNetX MNXR3404

60. D-mannose transport via PEP:Pyr PTS
   D-Mannose [extracellular] + Phosphoenolpyruvate [cytoplasm] → D-Mannose 6-phosphate [cytoplasm] + Pyruvate [cytoplasm]
   Genes: unknown gene and ERR1022341.contigs.RAST.CDS.408 and unknown gene and (ERR1022341.contigs.RAST.CDS.407 or ERR1022341.contigs.RAST.CDS.3320 or ERR1022341.contigs.RAST.CDS.1762) and unknown gene
   MetaNetX MNXR3429

61. Melibiose transport in via symport, reversible
   proton [extracellular] + Melibiose [extracellular] ⇌ proton [cytoplasm] + Melibiose [cytoplasm]
   Genes: ERR1022341.contigs.RAST.CDS.1335
   MetaNetX MNXR3479

62. L-methionyl-L-alanine transport via ABC system
   ATP [cytoplasm] + Water [cytoplasm] + L-methionyl-L-alanine [extracellular] → ADP [cytoplasm] + proton [cytoplasm] + L-methionyl-L-alanine [cytoplasm] + hydrogenphosphate [cytoplasm]
   Genes: ERR1022341.contigs.RAST.CDS.3333 or ERR1022341.contigs.RAST.CDS.3331 or ERR1022341.contigs.RAST.CDS.3332 or ERR1022341.contigs.RAST.CDS.3334 or ERR1022341.contigs.RAST.CDS.2321
   MetaNetX MNXR79907

63. D-methionine transport via ABC system
   ATP [cytoplasm] + Water [cytoplasm] + D-Methionine [extracellular] → ADP [cytoplasm] + proton [cytoplasm] + D-Methionine [cytoplasm] + hydrogenphosphate [cytoplasm]
   Genes: ERR1022341.contigs.RAST.CDS.2076 and ERR1022341.contigs.RAST.CDS.2075 and unknown gene
   MetaNetX MNXR3489

64. L-methionine S-oxide transport via ABC system
   ATP [cytoplasm] + Water [cytoplasm] + L-Methionine Sulfoxide [extracellular] → ADP [cytoplasm] + proton [cytoplasm] + L-Methionine Sulfoxide [cytoplasm] + hydrogenphosphate [cytoplasm]
   Genes: unknown gene and ERR1022341.contigs.RAST.CDS.2076 and ERR1022341.contigs.RAST.CDS.2075
   MetaNetX MNXR3496

65. L-methionine R-oxide transport via ABC system
   ATP [cytoplasm] + Water [cytoplasm] + L-methionine-R-sulfoxide [extracellular] → ADP [cytoplasm] + proton [cytoplasm] + L-methionine-R-sulfoxide [cytoplasm] + hydrogenphosphate [cytoplasm]
   Genes: ERR1022341.contigs.RAST.CDS.2075 and ERR1022341.contigs.RAST.CDS.2076 and unknown gene
   MetaNetX MNXR27805

66. L-methionine transport via ABC system
   ATP [cytoplasm] + Water [cytoplasm] + L-methionine [extracellular] → ADP [cytoplasm] + proton [cytoplasm] + L-methionine [cytoplasm] + hydrogenphosphate [cytoplasm]
   Genes: ERR1022341.contigs.RAST.CDS.2076 and ERR1022341.contigs.RAST.CDS.2075 and unknown gene
   MetaNetX MNXR3503

67. magnesium transport via ABC system, EC 3.6.3.2
   ATP [cytoplasm] + Water [cytoplasm] + magnesium [extracellular] → ADP [cytoplasm] + proton [cytoplasm] + magnesium [cytoplasm] + hydrogenphosphate [cytoplasm]
   MetaNetX MNXR3513

68. Menaquinone secretion (menaquinone 7)
   Menaquinone 7 [extracellular] → Menaquinone 7 [cytoplasm]
   MetaNetX MNXR80882

69. mannitol transport via PEP:Pyr PTS
   D-Mannitol [extracellular] + Phosphoenolpyruvate [cytoplasm] → D-Mannitol 1-phosphate [cytoplasm] + Pyruvate [cytoplasm]
   Genes: unknown genes and (ERR1022341.contigs.RAST.CDS.407 or ERR1022341.contigs.RAST.CDS.1762 or ERR1022341.contigs.RAST.CDS.3320) and unknown gene and ERR1022341.contigs.RAST.CDS.408
   MetaNetX MNXR38088

70. manganese transport in via proton symport
   proton [extracellular] + Mn2+ [extracellular] → proton [cytoplasm] + Mn2+ [cytoplasm]
   MetaNetX MNXR69476

71. Sodium Proton Antiporter (H:Na Is 1:1)
   proton [extracellular] + Sodium [cytoplasm] ⇌ proton [cytoplasm] + Sodium [extracellular]
   Genes: ERR1022341.contigs.RAST.CDS.543 or ERR1022341.contigs.RAST.CDS.973 or ((ERR1022341.contigs.RAST.CDS.543 or ERR1022341.contigs.RAST.CDS.973) and unknown gene)
   MetaNetX MNXR101803

72. Transport of Ammonium ion, EC 3.2.1.18
   Ammonium [extracellular] ⇌ Ammonium [cytoplasm]
   MetaNetX MNXR82602

73. NMN permease
   NMN [extracellular] → NMN [cytoplasm]
   Genes: ERR1022341.contigs.RAST.CDS.594
   MetaNetX MNXR3830

74. O2 transport in via diffusion
   O2 [extracellular] → O2 [cytoplasm]

75. Lead (Pb+2) ABC transporter
   ATP [cytoplasm] + Water [cytoplasm] + Lead [cytoplasm] → ADP [cytoplasm] + proton [cytoplasm] + Lead [extracellular] + hydrogenphosphate [cytoplasm]
   Genes: ERR1022341.contigs.RAST.CDS.1792 or ERR1022341.contigs.RAST.CDS.2461 or ERR1022341.contigs.RAST.CDS.1245 or ERR1022341.contigs.RAST.CDS.1515 or ERR1022341.contigs.RAST.CDS.601
   MetaNetX MNXR94339

76. L-phenylalanine reversible transport via proton symport
   proton [extracellular] + L-phenylalanine [extracellular] ⇌ proton [cytoplasm] + L-phenylalanine [cytoplasm]
   MetaNetX MNXR29122

77. phosphate transport via ABC system, EC 3.6.3.27
   ATP [cytoplasm] + Water [cytoplasm] + hydrogenphosphate [extracellular] → ADP [cytoplasm] + proton [cytoplasm] + 2 hydrogenphosphate [cytoplasm]
   Genes: ERR1022341.contigs.RAST.CDS.1587 and ERR1022341.contigs.RAST.CDS.1589 and ERR1022341.contigs.RAST.CDS.1586 and ERR1022341.contigs.RAST.CDS.1588
   MetaNetX MNXR4293

78. PIt7ir
   3 Sodium [extracellular] + hydrogenphosphate [extracellular] → 3 Sodium [cytoplasm] + hydrogenphosphate [cytoplasm]
   Genes: ERR1022341.contigs.RAST.CDS.1591 or ERR1022341.contigs.RAST.CDS.1470

79. Pantothenate transport via ECF transporter
   ATP [cytoplasm] + Water [cytoplasm] + (R)-Pantothenate [extracellular] → ADP [cytoplasm] + proton [cytoplasm] + hydrogenphosphate [cytoplasm] + (R)-Pantothenate [cytoplasm]

80. proline transporter
   Sodium [extracellular] + L-proline [extracellular] ⇌ Sodium [cytoplasm] + L-proline [cytoplasm]
   Genes: ERR1022341.contigs.RAST.CDS.1306
   MetaNetX MNXR4455

81. Putrescine-ABC transport, EC 3.6.3.31
   ATP [cytoplasm] + Water [cytoplasm] + Putrescine [extracellular] → ADP [cytoplasm] + proton [cytoplasm] + hydrogenphosphate [cytoplasm] + Putrescine [cytoplasm]
   Genes: (ERR1022341.contigs.RAST.CDS.787 or ERR1022341.contigs.RAST.CDS.1005) and (ERR1022341.contigs.RAST.CDS.1008 or ERR1022341.contigs.RAST.CDS.2031 or ERR1022341.contigs.RAST.CDS.784) and unknown gene and (ERR1022341.contigs.RAST.CDS.1007 or ERR1022341.contigs.RAST.CDS.785) and (ERR1022341.contigs.RAST.CDS.1006 or ERR1022341.contigs.RAST.CDS.786) and unknown genes
   MetaNetX MNXR29076

82. riboflavin transport in via proton symport reversible
   proton [extracellular] + Riboflavin [extracellular] ⇌ proton [cytoplasm] + Riboflavin [cytoplasm]
   Genes: ERR1022341.contigs.RAST.CDS.373
   MetaNetX MNXR4624

83. salicin transport via PEP:Pyr PTS
   Phosphoenolpyruvate [cytoplasm] + Salicin [extracellular] → Pyruvate [cytoplasm] + Salicin 6-phosphate [cytoplasm]
   Genes: (ERR1022341.contigs.RAST.CDS.1762 or ERR1022341.contigs.RAST.CDS.3320 or ERR1022341.contigs.RAST.CDS.407) and unknown genes and ERR1022341.contigs.RAST.CDS.408
   MetaNetX MNXR55898

84. D sorbitol transport via PEPPyr PTS
   Phosphoenolpyruvate [cytoplasm] + D-glucitol [extracellular] → Pyruvate [cytoplasm] + D-Sorbitol 6-phosphate [cytoplasm]
   Genes: ERR1022341.contigs.RAST.CDS.408 and unknown genes and (ERR1022341.contigs.RAST.CDS.3320 or ERR1022341.contigs.RAST.CDS.1762 or ERR1022341.contigs.RAST.CDS.407)
   MetaNetX MNXR4785

85. Siroheme transport via ABC system
   ATP [cytoplasm] + Water [cytoplasm] + Siroheme [extracellular] → ADP [cytoplasm] + proton [cytoplasm] + hydrogenphosphate [cytoplasm] + Siroheme [cytoplasm]

86. sulfate transport in via proton symport
   proton [extracellular] + sulfate [extracellular] ⇌ proton [cytoplasm] + sulfate [cytoplasm]
   Genes: ERR1022341.contigs.RAST.CDS.825
   MetaNetX MNXR4870

87. spermidine transport via ABC system, EC 3.6.3.31
   ATP [cytoplasm] + Water [cytoplasm] + Spermidine [extracellular] → ADP [cytoplasm] + proton [cytoplasm] + hydrogenphosphate [cytoplasm] + Spermidine [cytoplasm]
   Genes: unknown gene and (ERR1022341.contigs.RAST.CDS.785 or ERR1022341.contigs.RAST.CDS.1007) and unknown genes and (ERR1022341.contigs.RAST.CDS.1006 or ERR1022341.contigs.RAST.CDS.786) and (ERR1022341.contigs.RAST.CDS.1008 or ERR1022341.contigs.RAST.CDS.2031 or ERR1022341.contigs.RAST.CDS.784) and (ERR1022341.contigs.RAST.CDS.787 or ERR1022341.contigs.RAST.CDS.1005)
   MetaNetX MNXR29075

88. Succinate transport via diffusion
   Succinate [cytoplasm] ⇌ Succinate [extracellular]

89. sucrose transport via PEP:Pyr PTS, EC 2.7.1.69
   Phosphoenolpyruvate [cytoplasm] + Sucrose [extracellular] → Pyruvate [cytoplasm] + Sucrose 6-phosphate [cytoplasm]
   Genes: (ERR1022341.contigs.RAST.CDS.407 or ERR1022341.contigs.RAST.CDS.3320 or ERR1022341.contigs.RAST.CDS.1762) and unknown gene and ERR1022341.contigs.RAST.CDS.408 and unknown gene
   MetaNetX MNXR4963

90. thiamine transport via ABC system
   ATP [cytoplasm] + Water [cytoplasm] + Thiamin [extracellular] → ADP [cytoplasm] + proton [cytoplasm] + hydrogenphosphate [cytoplasm] + Thiamin [cytoplasm]
   MetaNetX MNXR5051

91. trehalose transport via PEP:Pyr PTS, EC 2.7.1.69
   Phosphoenolpyruvate [cytoplasm] + Trehalose [extracellular] → Pyruvate [cytoplasm] + alpha,alpha-Trehalose 6-phosphate [cytoplasm]
   Genes: unknown gene and (ERR1022341.contigs.RAST.CDS.407 or ERR1022341.contigs.RAST.CDS.3320 or ERR1022341.contigs.RAST.CDS.1762) and unknown gene and ERR1022341.contigs.RAST.CDS.408
   MetaNetX MNXR5126

92. L-tyrosine reversible transport via proton symport
   proton [extracellular] + L-tyrosine [extracellular] ⇌ proton [cytoplasm] + L-tyrosine [cytoplasm]
   MetaNetX MNXR5180

93. uracil transport in via proton symport reversible
   proton [extracellular] + uracil [extracellular] ⇌ proton [cytoplasm] + uracil [cytoplasm]
   Genes: ERR1022341.contigs.RAST.CDS.2080
   MetaNetX MNXR5294

94. L-valine transport via ABC system
   ATP [cytoplasm] + Water [cytoplasm] + L-valine [extracellular] → ADP [cytoplasm] + proton [cytoplasm] + hydrogenphosphate [cytoplasm] + L-valine [cytoplasm]
   Genes: ERR1022341.contigs.RAST.CDS.866 or ERR1022341.contigs.RAST.CDS.862 or ERR1022341.contigs.RAST.CDS.864 or ERR1022341.contigs.RAST.CDS.865 or ERR1022341.contigs.RAST.CDS.863
   MetaNetX MNXR5322

95. L-valine reversible transport via proton symport
   proton [extracellular] + L-valine [extracellular] ⇌ proton [cytoplasm] + L-valine [cytoplasm]
   Genes: ERR1022341.contigs.RAST.CDS.920
   MetaNetX MNXR5323

96. D-xylose transport via ABC system
   ATP [cytoplasm] + Water [cytoplasm] + aldehydo-D-xylose [extracellular] → ADP [cytoplasm] + proton [cytoplasm] + hydrogenphosphate [cytoplasm] + aldehydo-D-xylose [cytoplasm]
   Genes: ERR1022341.contigs.RAST.CDS.1535 and unknown genes
   MetaNetX MNXR79874

97. D-Xylose Reversible Transport
   aldehydo-D-xylose [extracellular] ⇌ aldehydo-D-xylose [cytoplasm]
   Genes: ERR1022341.contigs.RAST.CDS.432
   MetaNetX MNXR105270

98. Major Facilitator (Mfs) Tcdb:2.A.18.6.3
   L-glutamate [extracellular] + Sodium [extracellular] → L-glutamate [cytoplasm] + Sodium [cytoplasm]
   Genes: ERR1022341.contigs.RAST.CDS.2344

99. Major Facilitator(MFS) TCDB:2.A.1.14.6
   Chloride [extracellular] ⇌ Chloride [cytoplasm]
   MetaNetX MNXR1218

100. Copper transport via ABC system, EC 3.6.3.4
   ATP [cytoplasm] + Cu2+ [extracellular] + Water [cytoplasm] → ADP [cytoplasm] + Cu2+ [cytoplasm] + proton [cytoplasm] + hydrogenphosphate [cytoplasm]
   Genes: ERR1022341.contigs.RAST.CDS.1792 or ERR1022341.contigs.RAST.CDS.1515 or ERR1022341.contigs.RAST.CDS.601 or ERR1022341.contigs.RAST.CDS.2461 or ERR1022341.contigs.RAST.CDS.1245
   MetaNetX MNXR19990

101. Copper export via ATPase, EC 3.6.3, 3.6.3.4
   ATP [cytoplasm] + Cu2+ [cytoplasm] + Water [cytoplasm] → ADP [cytoplasm] + Cu2+ [extracellular] + proton [cytoplasm] + hydrogenphosphate [cytoplasm]
   Genes: ERR1022341.contigs.RAST.CDS.1515 or ERR1022341.contigs.RAST.CDS.601 or ERR1022341.contigs.RAST.CDS.2461 or ERR1022341.contigs.RAST.CDS.1245 or ERR1022341.contigs.RAST.CDS.1792
   MetaNetX MNXR19990

102. potassium transport via uniport reversible (facilitated diffusion)
   potassium [extracellular] ⇌ potassium [cytoplasm]
   MetaNetX MNXR3189

103. potassium proton antiporter irreversible
   proton [extracellular] + potassium [cytoplasm] → proton [cytoplasm] + potassium [extracellular]
   Genes: ERR1022341.contigs.RAST.CDS.2342 or ERR1022341.contigs.RAST.CDS.3295 or ERR1022341.contigs.RAST.CDS.2343 or ERR1022341.contigs.RAST.CDS.3296

104. Zinc transport out via antiport
   proton [extracellular] + potassium [extracellular] + Zinc [cytoplasm] ⇌ proton [cytoplasm] + potassium [cytoplasm] + Zinc [extracellular]
   MetaNetX MNXR27629

105. D-ribose transport out via ABC system
   ATP [cytoplasm] + Water [cytoplasm] + D-ribose [cytoplasm] → ADP [cytoplasm] + proton [cytoplasm] + hydrogenphosphate [cytoplasm] + D-ribose [extracellular]
   Genes: unknown genes and ERR1022341.contigs.RAST.CDS.1045 and unknown gene
   MetaNetX MNXR69860

106. D-ribose transport via ABC system, EC 3.6.3.17
   ATP [cytoplasm] + Water [cytoplasm] + D-ribose [extracellular] → ADP [cytoplasm] + proton [cytoplasm] + hydrogenphosphate [cytoplasm] + D-ribose [cytoplasm]
   Genes: ERR1022341.contigs.RAST.CDS.1045 and unknown genes
   MetaNetX MNXR69860

Subsystem: Transport, extracellular